Pathway: Glyoxylate and dicarboxylate metabolism - Fusobacterium polymorphum
KEGG pathway fpol00630
Organism: Fusobacterium polymorphum (Prokaryotes > Bacteria > Fusobacteriota > Fusobacterium)
Projected from a reference pathway through KEGG orthologs, so not all of it need apply to this organism.
Class: Metabolism > Carbohydrate metabolism

## Reactions
Acetyl-CoA => Acetoacetyl-CoA. 2 Acetyl-CoA <=> CoA + Acetoacetyl-CoA (R00238, EC 2.3.1.9). Catalysed by acetyl-CoA C-acetyltransferase: thlA (ERS445057_01801).
L-Glutamate => L-threo-3-Methylaspartate. L-threo-3-Methylaspartate <=> L-Glutamate (R00262, EC 5.4.99.1). Catalysed by methylaspartate mutase sigma subunit: mamA (ERS445057_00507); methylaspartate mutase epsilon subunit: glmE (ERS445057_00505).
L-Glutamate => L-Glutamine. ATP + L-Glutamate + Ammonia <=> ADP + Orthophosphate + L-Glutamine (R00253, EC 6.3.1.2). Catalysed by glutamine synthetase: glnA (ERS445057_00909).
Ethylene glycol <=> Glycolaldehyde. Ethylene glycol + NAD+ <=> Glycolaldehyde + NADH + H+ (R01781, EC 1.1.1.77). Catalysed by lactaldehyde reductase: fucO (ERS445057_02153).
